Clusters of the STRING functional association network
Organism: Lactuca sativa

Phosphoenolpyruvate carboxylase, and Malate dehydrogenase, active site: LSAT_9X100240, LSAT_5X33281, LSAT_5X127301, LSAT_8X17481, LSAT_8X31881, LSAT_7X103521
Elongation factor: LSAT_9X67180, LSAT_1X1860, LSAT_5X5360, LSAT_9X119600, LSAT_5X104560, LSAT_5X104540, LSAT_5X104520, LSAT_4X76880, LSAT_9X55140, LSAT_3X24720, LSAT_2X109480, LSAT_1X53981, LSAT_8X114001, LSAT_1X50000, LSAT_6X26180, LSAT_2X97861, LSAT_5X113161
Elongation factor, and Ribonuclease III: LSAT_1X1860, LSAT_5X5360, LSAT_9X119600, LSAT_5X104560, LSAT_5X104520, LSAT_9X55140, LSAT_3X24720, LSAT_2X109480, LSAT_8X114001, LSAT_1X50000, LSAT_5X113161
Malate dehydrogenase, type 1, and Malic enzyme, conserved site: LSAT_3X85260, LSAT_2X92220, LSAT_9X45660, LSAT_7X11641, LSAT_1X36941
Malic oxidoreductase, and Vanillyl-alcohol oxidase, C-terminal subdomain 2: LSAT_6X22920, LSAT_8X23021, LSAT_6X89461, LSAT_2X102000, LSAT_9X36640, LSAT_3X136701
Elongation factor 1-gamma, plant, and EF-1 guanine nucleotide exchange domain: LSAT_9X119600, LSAT_5X104520, LSAT_9X55140, LSAT_2X109480, LSAT_8X114001, LSAT_1X50000
Isocitrate/isopropylmalate dehydrogenase, and Aspartate/other aminotransferase: LSAT_6X18741, LSAT_3X740, LSAT_6X3021, LSAT_4X183301, LSAT_3X67160, LSAT_5X82521, LSAT_7X92181, LSAT_5X103541, LSAT_2X71681, LSAT_1X53221, LSAT_4X26660, LSAT_5X137860, LSAT_7X105121, LSAT_4X92321, LSAT_8X120341, LSAT_2X74480
Isocitrate dehydrogenase NAD-dependent, and Aconitase A, swivel domain: LSAT_4X183301, LSAT_7X92181, LSAT_1X53221, LSAT_7X105121, LSAT_2X74480
Aspartate/other aminotransferase, and L-lactate dehydrogenase: LSAT_6X18741, LSAT_3X740, LSAT_6X3021, LSAT_5X103541, LSAT_4X26660, LSAT_5X137860, LSAT_4X92321
Branched-chain amino acid biosynthetic process, and TPP-binding domain containing protein HACL1-like: LSAT_5X55401, LSAT_1X71501, LSAT_1X71541, LSAT_4X80820, LSAT_1X380, LSAT_7X1160, LSAT_6X31160, LSAT_6X92521, LSAT_4X157861, LSAT_7X59801, LSAT_5X144920, LSAT_1X75540, LSAT_3X101660, LSAT_2X85241, LSAT_9X65501, LSAT_3X35820, LSAT_6X63381, LSAT_7X39841, LSAT_5X3940, LSAT_2X41240, LSAT_4X165141, LSAT_4X35260, LSAT_8X105360, LSAT_8X19980, LSAT_1X20020, LSAT_1X33180, LSAT_1X33140, LSAT_4X162440, LSAT_8X39781, LSAT_2X108501, LSAT_1X25020, LSAT_6X10901, LSAT_9X93900, LSAT_5X45560, LSAT_8X23160, LSAT_5X133441, LSAT_0X1580, LSAT_1X51101, LSAT_5X125600, LSAT_2X80860, LSAT_4X169620, LSAT_6X56581
Branched-chain amino acid biosynthetic process, and Branched-chain-amino-acid aminotransferase-like, N-terminal: LSAT_5X55401, LSAT_1X71501, LSAT_1X71541, LSAT_4X80820, LSAT_1X380, LSAT_7X1160, LSAT_6X31160, LSAT_6X92521, LSAT_4X157861, LSAT_7X59801, LSAT_1X75540, LSAT_2X85241, LSAT_9X65501, LSAT_3X35820, LSAT_6X63381, LSAT_2X41240, LSAT_4X165141, LSAT_4X35260, LSAT_8X105360, LSAT_8X19980, LSAT_1X20020, LSAT_1X33180, LSAT_1X33140, LSAT_4X162440, LSAT_8X39781, LSAT_2X108501, LSAT_1X25020, LSAT_6X10901, LSAT_5X45560, LSAT_8X23160, LSAT_5X133441, LSAT_0X1580, LSAT_1X51101, LSAT_2X80860, LSAT_4X169620, LSAT_6X56581
Branched-chain amino acid biosynthetic process, and Branched-chain-amino-acid aminotransferase-like, N-terminal: LSAT_5X55401, LSAT_1X71501, LSAT_1X71541, LSAT_4X80820, LSAT_1X380, LSAT_7X1160, LSAT_6X31160, LSAT_6X92521, LSAT_4X157861, LSAT_1X75540, LSAT_9X65501, LSAT_3X35820, LSAT_6X63381, LSAT_2X41240, LSAT_4X35260, LSAT_8X105360, LSAT_8X19980, LSAT_1X20020, LSAT_1X33180, LSAT_1X33140, LSAT_4X162440, LSAT_8X39781, LSAT_2X108501, LSAT_1X25020, LSAT_6X10901, LSAT_5X45560, LSAT_8X23160, LSAT_5X133441, LSAT_0X1580, LSAT_1X51101, LSAT_4X169620
Valine, leucine and isoleucine biosynthesis, and Valine biosynthetic process: LSAT_1X71501, LSAT_1X71541, LSAT_4X80820, LSAT_1X380, LSAT_6X92521, LSAT_1X75540, LSAT_9X65501, LSAT_3X35820, LSAT_6X63381, LSAT_2X41240, LSAT_4X35260, LSAT_8X105360, LSAT_8X19980, LSAT_1X33180, LSAT_1X33140, LSAT_4X162440, LSAT_8X39781, LSAT_2X108501, LSAT_1X25020, LSAT_6X10901, LSAT_5X45560, LSAT_8X23160, LSAT_5X133441, LSAT_1X51101
Valine biosynthetic process, and Valine, leucine and isoleucine biosynthesis: LSAT_1X71501, LSAT_4X80820, LSAT_1X380, LSAT_6X92521, LSAT_1X75540, LSAT_9X65501, LSAT_3X35820, LSAT_2X41240, LSAT_8X105360, LSAT_8X19980, LSAT_1X33180, LSAT_1X33140, LSAT_4X162440, LSAT_8X39781, LSAT_2X108501, LSAT_1X25020, LSAT_8X23160, LSAT_5X133441, LSAT_1X51101
Valine, leucine and isoleucine biosynthesis, and Dihydroxy-acid/6-phosphogluconate dehydratase, conserved site: LSAT_1X71501, LSAT_4X80820, LSAT_6X92521, LSAT_1X75540, LSAT_3X35820, LSAT_2X41240, LSAT_8X105360, LSAT_4X162440, LSAT_2X108501, LSAT_1X25020, LSAT_8X23160, LSAT_1X51101
ACT domain, and Branched-chain amino acid biosynthesis: LSAT_4X80820, LSAT_3X35820, LSAT_2X108501, LSAT_8X23160, LSAT_1X51101
3-Isopropylmalate dehydratase, catalytic domain, and 2-isopropylmalate synthase activity: LSAT_1X71501, LSAT_6X92521, LSAT_1X75540, LSAT_2X41240, LSAT_8X105360
Acetolactate synthase activity: LSAT_9X65501, LSAT_8X19980, LSAT_1X33180, LSAT_1X33140, LSAT_8X39781
L-valine transaminase activity, and Pantothenate metabolic process: LSAT_1X71541, LSAT_6X63381, LSAT_4X35260, LSAT_6X10901, LSAT_5X45560
Leucine biosynthetic process: LSAT_5X55401, LSAT_7X1160, LSAT_6X31160, LSAT_4X157861, LSAT_0X1580, LSAT_4X169620
Histidine metabolic process, and Tryptophan biosynthetic process: LSAT_8X77140, LSAT_4X21341, LSAT_3X69341, LSAT_7X17281, LSAT_2X31480, LSAT_9X120721, LSAT_9X120700, LSAT_5X3021, LSAT_4X183240, LSAT_8X150700, LSAT_9X19481, LSAT_3X2301, LSAT_0X46200, LSAT_7X109340, LSAT_7X109200, LSAT_7X109300, LSAT_2X86340, LSAT_8X11701, LSAT_8X12480, LSAT_5X122300, LSAT_9X107961, LSAT_2X18401, LSAT_3X22001, LSAT_5X186800, LSAT_7X75321, LSAT_1X28341, LSAT_2X116541, LSAT_2X114381, LSAT_9X107220, LSAT_3X28400, LSAT_8X34800, LSAT_0X720, LSAT_9X110520, LSAT_0X43980, LSAT_0X44000, LSAT_7X97420, LSAT_2X52400, LSAT_9X80761, LSAT_4X170081, LSAT_4X11281
Tryptophan biosynthetic process, and Chorismate mutase activity: LSAT_4X21341, LSAT_7X17281, LSAT_4X183240, LSAT_9X19481, LSAT_7X109340, LSAT_2X86340, LSAT_8X11701, LSAT_8X12480, LSAT_5X122300, LSAT_3X22001, LSAT_5X186800, LSAT_1X28341, LSAT_2X114381, LSAT_8X34800, LSAT_7X97420, LSAT_4X170081
Tryptophan biosynthetic process: LSAT_7X17281, LSAT_4X183240, LSAT_9X19481, LSAT_7X109340, LSAT_2X86340, LSAT_8X11701, LSAT_8X12480, LSAT_5X122300, LSAT_5X186800, LSAT_1X28341, LSAT_7X97420
Phosphoribosylanthranilate isomerase activity, and Tryptophan biosynthesis: LSAT_7X17281, LSAT_7X109340, LSAT_8X11701, LSAT_5X122300, LSAT_5X186800, LSAT_7X97420
Mixed, incl. Chorismate mutase activity, and Menaquinone metabolic process: LSAT_4X21341, LSAT_3X22001, LSAT_2X114381, LSAT_8X34800, LSAT_4X170081
Histidine metabolic process: LSAT_8X77140, LSAT_3X69341, LSAT_2X31480, LSAT_9X120721, LSAT_9X120700, LSAT_5X3021, LSAT_3X2301, LSAT_0X46200, LSAT_9X107961, LSAT_7X75321, LSAT_2X116541, LSAT_3X28400, LSAT_9X110520, LSAT_0X43980, LSAT_0X44000, LSAT_9X80761
Histidine metabolic process: LSAT_8X77140, LSAT_2X31480, LSAT_9X120721, LSAT_9X120700, LSAT_5X3021, LSAT_3X2301, LSAT_0X46200, LSAT_7X75321, LSAT_9X110520, LSAT_9X80761
Histidine biosynthesis, and Allinase: LSAT_8X77140, LSAT_2X31480, LSAT_3X2301, LSAT_9X110520, LSAT_9X80761
Translation elongation factor EF1A, eukaryotic/archaeal, and Elongation factor 1-gamma, plant: LSAT_9X67180, LSAT_5X104540, LSAT_4X76880, LSAT_1X53981, LSAT_2X97861
Glutamine family amino acid biosynthetic process, and Glutamine family amino acid catabolic process: LSAT_5X55660, LSAT_5X6080, LSAT_4X175400, LSAT_3X94760, LSAT_8X119401, LSAT_9X75040, LSAT_2X15261, LSAT_4X87120, LSAT_5X158001, LSAT_4X74900, LSAT_5X5481, LSAT_2X131220, LSAT_1X10981, LSAT_4X129320, LSAT_3X9640, LSAT_6X14781, LSAT_4X171201, LSAT_7X20760, LSAT_2X68621, LSAT_5X13561, LSAT_2X86240, LSAT_2X92421, LSAT_9X7920, LSAT_5X164581, LSAT_8X14780, LSAT_8X14760, LSAT_3X63880, LSAT_9X108961, LSAT_9X58201, LSAT_8X84340, LSAT_2X71561, LSAT_4X29681, LSAT_9X63480, LSAT_2X115701, LSAT_2X117820, LSAT_2X110500, LSAT_3X117901, LSAT_5X7861, LSAT_0X47481, LSAT_6X110780, LSAT_7X113801, LSAT_6X64460, LSAT_4X43080, LSAT_4X96000, LSAT_4X161500, LSAT_4X107620, LSAT_8X11521, LSAT_3X58100, LSAT_2X82660, LSAT_5X3200, LSAT_6X104960, LSAT_2X57620, LSAT_5X77601
Proline metabolic process, and Glutamate catabolic process: LSAT_5X55660, LSAT_4X175400, LSAT_3X94760, LSAT_2X15261, LSAT_4X87120, LSAT_5X158001, LSAT_4X74900, LSAT_1X10981, LSAT_4X129320, LSAT_3X9640, LSAT_2X68621, LSAT_2X86240, LSAT_2X92421, LSAT_8X14780, LSAT_8X14760, LSAT_3X63880, LSAT_9X58201, LSAT_8X84340, LSAT_2X71561, LSAT_4X29681, LSAT_9X63480, LSAT_2X117820, LSAT_4X43080, LSAT_4X96000, LSAT_4X107620, LSAT_8X11521, LSAT_3X58100, LSAT_2X57620, LSAT_5X77601
Proline metabolic process: LSAT_5X55660, LSAT_4X175400, LSAT_3X94760, LSAT_4X87120, LSAT_1X10981, LSAT_4X129320, LSAT_3X9640, LSAT_2X86240, LSAT_8X14780, LSAT_8X14760, LSAT_8X84340, LSAT_4X29681, LSAT_9X63480, LSAT_2X117820, LSAT_4X43080, LSAT_4X107620, LSAT_3X58100
Glutamate 5-kinase activity: LSAT_8X14780, LSAT_8X14760, LSAT_8X84340, LSAT_9X63480, LSAT_2X117820, LSAT_3X58100
Proline catabolic process: LSAT_4X175400, LSAT_3X94760, LSAT_1X10981, LSAT_4X129320, LSAT_2X86240, LSAT_4X107620
Glu/Leu/Phe/Val dehydrogenase, dimerisation domain, and Glutamine synthetase, N-terminal conserved site: LSAT_5X158001, LSAT_2X68621, LSAT_2X92421, LSAT_3X63880, LSAT_9X58201, LSAT_2X71561, LSAT_4X96000, LSAT_8X11521, LSAT_2X57620, LSAT_5X77601
Glutamate dehydrogenase, and Glutamine synthetase, N-terminal conserved site: LSAT_5X158001, LSAT_2X68621, LSAT_3X63880, LSAT_8X11521, LSAT_2X57620
Arginine biosynthetic process, and Aspartate/ornithine carbamoyltransferase, Asp/Orn-binding domain: LSAT_5X6080, LSAT_8X119401, LSAT_9X75040, LSAT_5X5481, LSAT_2X131220, LSAT_6X14781, LSAT_4X171201, LSAT_7X20760, LSAT_5X13561, LSAT_9X7920, LSAT_5X164581, LSAT_9X108961, LSAT_2X115701, LSAT_2X110500, LSAT_3X117901, LSAT_5X7861, LSAT_0X47481, LSAT_6X110780, LSAT_7X113801, LSAT_6X64460, LSAT_4X161500, LSAT_2X82660, LSAT_5X3200, LSAT_6X104960
Arginine biosynthetic process, and Aspartate carbamoyltransferase activity: LSAT_8X119401, LSAT_9X75040, LSAT_5X5481, LSAT_6X14781, LSAT_7X20760, LSAT_5X13561, LSAT_9X7920, LSAT_5X164581, LSAT_9X108961, LSAT_2X115701, LSAT_2X110500, LSAT_5X7861, LSAT_0X47481, LSAT_7X113801, LSAT_6X64460, LSAT_4X161500, LSAT_2X82660, LSAT_5X3200, LSAT_6X104960
Arginine biosynthetic process: LSAT_8X119401, LSAT_9X75040, LSAT_5X5481, LSAT_7X20760, LSAT_5X164581, LSAT_9X108961, LSAT_2X110500, LSAT_5X7861, LSAT_6X64460, LSAT_4X161500, LSAT_2X82660, LSAT_6X104960
Urea cycle, and Ornithine biosynthetic process: LSAT_9X75040, LSAT_5X164581, LSAT_9X108961, LSAT_2X110500, LSAT_5X7861, LSAT_4X161500
